# combined oxidative phosphorylation deficiency 52

Organism: Mus musculus
Source: Rat Genome Database disease ontology annotations
Evidence codes: ISO sequence orthology

A combined oxidative phosphorylation deficiency characterized by infantile onset, lactic acidemia, hypotonia, respiratory chain complex II and III deficiency, and multisystem organ failure that has material basis in homozygous mutation in the NFS1 gene on chromosome 20q11.

Genes annotated directly (1):
- Nfs1 (nitrogen fixation gene 1 (S. cerevisiae)): ISO from OMIM; ISO from ClinVar PMID:24498631

Identifier: DOID:0070425
Synonyms: COXPD52; NFS1-RELATED CONDITION
Parent terms: is a autosomal recessive disease; is a combined oxidative phosphorylation deficiency
